# ABC transporters - Candidatus Mycobacterium methanotrophicum
KEGG pathway mmeh02010
Organism: Candidatus Mycobacterium methanotrophicum (Prokaryotes > Bacteria > Actinomycetota > Mycobacterium)
Projected from a reference pathway through KEGG orthologs, so not all of it need apply to this organism.
Only part of this genome's gene assignments is listed here.
Class: Environmental Information Processing > Membrane transport

The ATP-binding cassette (ABC) transporters form one of the largest known protein families, and are widespread in bacteria, archaea, and eukaryotes. They couple ATP hydrolysis to active transport of a wide variety of substrates such as ions, sugars, lipids, sterols, peptides, proteins, and drugs. The structure of a prokaryotic ABC transporter usually consists of three components; typically two integral membrane proteins each having six transmembrane segments, two peripheral proteins that bind and hydrolyze ATP, and a periplasmic (or lipoprotein) substrate-binding protein. Many of the genes for the three components form operons as in fact observed in many bacterial and archaeal genomes. On the other hand, in a typical eukaryotic ABC transporter, the membrane spanning protein and the ATP-binding protein are fused, forming a multi-domain protein with the membrane-spanning domain (MSD) and the nucleotide-binding domain (NBD).

Interactions and regulation (reference wiring, genes placed by orthology)
Sulfate/Thiosulfate is linked to the complex of cysW + cysT (relation type not given).
Orthophosphate is linked to the complex of pstB + pstA + pstC + pstS (relation type not given).
Maltose/Maltodextrin is linked to ugpC (relation type not given).
Galactose oligosaccharide/Cyclomaltodextrin/Maltodextrin is linked to ugpC (relation type not given).
Melibiose/Raffinose/Isomaltotriose is linked to ugpC (relation type not given).
Mannitol/D-Sorbitol is linked to ugpC (relation type not given).
Sucrose/Maltose/alpha,alpha-Trehalose is linked to ugpC (relation type not given).
Oligopeptide is linked to the complex of M5I08_01395 [oppF] + M5I08_01380 [oppA] (relation type not given).
Cellobiose is linked to ugpC (relation type not given).
alpha-1,5-L-Arabinobiose/alpha-1,5-L-Arabinotriose/alpha-1,5-L-Arabinotetraose is linked to ugpC (relation type not given).
Chitobiose is linked to ugpC (relation type not given).
Phospholipid is linked to M5I08_02575 [mlaD] (relation type not given).
D-Glucose/D-Mannose is linked to ugpC (relation type not given).

Genes
pstB (M5I08_22200): phosphate transport system ATP-binding protein [K02036; EC 7.3.2.1]
pstB (M5I08_23120): phosphate transport system ATP-binding protein [K02036; EC 7.3.2.1]
pstC (M5I08_22210): phosphate transport system permease protein [K02037]
pstC (M5I08_23110): phosphate transport system permease protein [K02037]
pstA (M5I08_22205): phosphate transport system permease protein [K02038]
pstA (M5I08_23105): phosphate transport system permease protein [K02038]
pstS (M5I08_03775): phosphate transport system substrate-binding protein [K02040]
pstS (M5I08_03835): phosphate transport system substrate-binding protein [K02040]
pstS (M5I08_22215): phosphate transport system substrate-binding protein [K02040]
pstS (M5I08_23115): phosphate transport system substrate-binding protein [K02040]
pstS (M5I08_23125): phosphate transport system substrate-binding protein [K02040]
pstS (M5I08_23130): phosphate transport system substrate-binding protein [K02040]
pstS (M5I08_23140): phosphate transport system substrate-binding protein [K02040]
cysT (M5I08_11475): sulfate/thiosulfate transport system permease protein [K02046]
cysW (M5I08_11480): sulfate/thiosulfate transport system permease protein [K02047]
M5I08_02575: MCE family protein [K02067]
ftsX (M5I08_04515): cell division transport system permease protein [K09811]
ftsE (M5I08_04510): cell division transport system ATP-binding protein [K09812]
ugpC (M5I08_13545): multiple sugar transport system ATP-binding protein [K10112; EC 7.5.2.-]
ugpC (M5I08_15400): multiple sugar transport system ATP-binding protein [K10112; EC 7.5.2.-]
M5I08_01395: ABC transporter ATP-binding protein [K10823]
M5I08_01380: ABC transporter substrate-binding protein [K15580]
cydC (M5I08_09720): ATP-binding cassette, subfamily C, bacterial CydC [K16012]
cydD (M5I08_09725): ATP-binding cassette, subfamily C, bacterial CydD [K16013]
M5I08_14845: ABC transporter ATP-binding protein/permease [K18887]
